Pyruvate metabolism - Aggregatibacter aphrophilus W10433
KEGG pathway aaz00620
Organism: Aggregatibacter aphrophilus W10433 (Prokaryotes > Bacteria > other Gammaproteobacteria > Aggregatibacter)
Genes are placed on KEGG's reference pathway by orthology. The organism may not use every step.
Class: Metabolism > Carbohydrate metabolism

Pyruvate oxidation, pyruvate => acetyl-CoA (module M00307, complete in this genome)
1. Pyruvate + Thiamin diphosphate => 2-(alpha-Hydroxyethyl)thiamine diphosphate. Pyruvate + Thiamin diphosphate <=> 2-(alpha-Hydroxyethyl)thiamine diphosphate + CO2 (R00014, EC 1.2.4.1). Catalysed by pyruvate dehydrogenase E1 component: aceE (ADJ80_07510).
2. 2-(alpha-Hydroxyethyl)thiamine diphosphate + Enzyme N6-(lipoyl)lysine <=> [Dihydrolipoyllysine-residue acetyltransferase] S-acetyldihydrolipoyllysine + Thiamin diphosphate (R03270, EC 1.2.4.1). Catalysed by pyruvate dehydrogenase E1 component: aceE.
3. [Dihydrolipoyllysine-residue acetyltransferase] S-acetyldihydrolipoyllysine <=> Acetyl-CoA + Enzyme N6-(dihydrolipoyl)lysine. Acetyl-CoA + Enzyme N6-(dihydrolipoyl)lysine <=> CoA + [Dihydrolipoyllysine-residue acetyltransferase] S-acetyldihydrolipoyllysine (R02569, EC 2.3.1.12). Catalysed by pyruvate dehydrogenase E2 component (dihydrolipoyllysine-residue acetyltransferase): aceF (ADJ80_07515).
- Alternative to steps 1-3: Pyruvate => Acetyl-CoA. Pyruvate + CoA + NAD+ <=> Acetyl-CoA + CO2 + NADH + H+ (R00209, EC 1.2.1.104). Catalysed by pyruvate dehydrogenase E1 component: aceE; dihydrolipoyl dehydrogenase: ADJ80_07520; pyruvate dehydrogenase E2 component (dihydrolipoyllysine-residue acetyltransferase): aceF.
4. Enzyme N6-(dihydrolipoyl)lysine <=> Enzyme N6-(lipoyl)lysine. Enzyme N6-(dihydrolipoyl)lysine + NAD+ <=> Enzyme N6-(lipoyl)lysine + NADH + H+ (R07618, EC 1.8.1.4). Catalysed by dihydrolipoyl dehydrogenase: ADJ80_07520.

Phosphate acetyltransferase-acetate kinase pathway, acetyl-CoA => acetate (module M00579, complete in this genome)
1. Acetyl-CoA <=> Acetyl phosphate. Acetyl-CoA + Orthophosphate <=> CoA + Acetyl phosphate (R00230, EC 2.3.1.8). Catalysed by phosphate acetyltransferase: ADJ80_08805.
2. Acetyl phosphate <=> Acetate. ATP + Acetate <=> ADP + Acetyl phosphate (R00315, EC 2.7.2.1). Catalysed by acetate kinase: ADJ80_08800.

CAM (Crassulacean acid metabolism), dark (module M00168, complete in this genome)
1. Phosphoenolpyruvate + CO2 => Oxaloacetate. Orthophosphate + Oxaloacetate <=> H2O + Phosphoenolpyruvate + CO2 (R00345, EC 4.1.1.31). Catalysed by phosphoenolpyruvate carboxylase: ADJ80_08585.
2. Oxaloacetate <=> (S)-Malate. (S)-Malate + NAD+ <=> Oxaloacetate + NADH + H+ (R00342, EC 1.1.1.37). Catalysed by malate dehydrogenase: ADJ80_09455.

Further reactions
- (S)-Malate <=> Pyruvate + CO2. (S)-Malate + NADP+ <=> Pyruvate + CO2 + NADPH + H+ (R00216, EC 1.1.1.40). Catalysed by malate dehydrogenase (oxaloacetate-decarboxylating)(NADP+): ADJ80_04655.
- Phosphoenolpyruvate => Pyruvate. ATP + Pyruvate <=> ADP + Phosphoenolpyruvate (R00200, EC 2.7.1.40). Catalysed by pyruvate kinase: ADJ80_08300.
- Acetyl phosphate => Acetate. Acetyl phosphate + H2O <=> Acetate + Orthophosphate (R00317, EC 3.6.1.7). Catalysed by acylphosphatase: ADJ80_06535.
- Acetyl-CoA + Formate <=> Pyruvate. Acetyl-CoA + Formate <=> CoA + Pyruvate (R00212, EC 2.3.1.54). Catalysed by formate C-acetyltransferase: ADJ80_05105.
- (S)-Malate <=> Pyruvate. (S)-Malate + NAD+ <=> Pyruvate + CO2 + NADH + H+ (R00214, EC 1.1.1.38). Catalysed by malate dehydrogenase (oxaloacetate-decarboxylating): ADJ80_09235.
- Acetyl-CoA => Malonyl-CoA. ATP + Acetyl-CoA + HCO3- <=> ADP + Orthophosphate + Malonyl-CoA (R00742, EC 6.4.1.2). Catalysed by acetyl-CoA carboxylase, biotin carboxylase subunit: ADJ80_05020; acetyl-CoA carboxylase carboxyl transferase subunit alpha: ADJ80_06845; acetyl-CoA carboxylase carboxyl transferase subunit beta: ADJ80_07865; acetyl-CoA carboxylase biotin carboxyl carrier protein: ADJ80_05015.
- Acetyl-CoA => alpha-Isopropylmalate. alpha-Isopropylmalate + CoA <=> Acetyl-CoA + 3-Methyl-2-oxobutanoic acid + H2O (R01213, EC 2.3.3.13). Catalysed by 2-isopropylmalate synthase: ADJ80_00510.
- Pyruvate <=> (R)-Lactate. (R)-Lactate + Quinone <=> Pyruvate + Hydroquinone (R11591, EC 1.1.5.12). Catalysed by D-lactate dehydrogenase (quinone): ADJ80_07155.
- (R)-Lactate <=> Pyruvate. (R)-Lactate + NAD+ <=> Pyruvate + NADH + H+ (R00704, EC 1.1.1.28). Catalysed by D-lactate dehydrogenase (quinone): ADJ80_07155; D-lactate dehydrogenase: ADJ80_10860.
- Oxaloacetate <=> Phosphoenolpyruvate. ATP + Oxaloacetate <=> ADP + Phosphoenolpyruvate + CO2 (R00341, EC 4.1.1.49). Catalysed by phosphoenolpyruvate carboxykinase (ATP): ADJ80_00740.
- Phosphoenolpyruvate => Pyruvate. Nucleoside triphosphate + Pyruvate <=> NDP + Phosphoenolpyruvate (R02320, EC 2.7.1.40). Catalysed by pyruvate kinase: ADJ80_08300.
- Oxaloacetate => Pyruvate. Oxaloacetate + 2 Sodium cation <=> Pyruvate + CO2 + 2 Sodium cation (R12212, EC 7.2.4.2). Catalysed by oxaloacetate decarboxylase (Na+ extruding) subunit alpha: ADJ80_08265; oxaloacetate decarboxylase (Na+ extruding) subunit gamma: ADJ80_08260; carboxybiotin decarboxylase: ADJ80_08270.
- (S)-Malate <=> Fumarate. (S)-Malate <=> Fumarate + H2O (R01082, EC 4.2.1.2). Catalysed by fumarate hydratase, class II: fumC (ADJ80_10090).
- Fumarate => Succinate. Quinone + Succinate <=> Hydroquinone + Fumarate (R02164, EC 1.3.5.1). Catalysed by succinate dehydrogenase flavoprotein subunit: ADJ80_10395; succinate dehydrogenase iron-sulfur subunit: ADJ80_10400; succinate dehydrogenase subunit C: ADJ80_10405; succinate dehydrogenase subunit D: ADJ80_10410.
- (S)-Lactate => Pyruvate. (S)-Lactate + 2 Ferricytochrome c <=> Pyruvate + 2 Ferrocytochrome c + 2 H+ (R00196, EC 1.1.2.3). Catalysed by L-lactate dehydrogenase (cytochrome): lldD (ADJ80_02760).
- Acetaldehyde <=> Acetyl-CoA. Acetaldehyde + CoA + NAD+ <=> Acetyl-CoA + NADH + H+ (R00228, EC 1.2.1.10). Catalysed by acetaldehyde dehydrogenase / alcohol dehydrogenase: ADJ80_10465.
- Ethanol <=> Acetaldehyde. Ethanol + NAD+ <=> Acetaldehyde + NADH + H+ (R00754, EC 1.1.1.1). Catalysed by acetaldehyde dehydrogenase / alcohol dehydrogenase: ADJ80_10465.
- (R)-S-Lactoylglutathione => (R)-Lactate. (R)-S-Lactoylglutathione + H2O <=> Glutathione + (R)-Lactate (R01736, EC 3.1.2.6). Catalysed by hydroxyacylglutathione hydrolase: ADJ80_06605, ADJ80_06735.
- (R)-S-Lactoylglutathione <=> Methylglyoxal. (R)-S-Lactoylglutathione <=> Glutathione + Methylglyoxal (R02530, EC 4.4.1.5). Catalysed by lactoylglutathione lyase: ADJ80_10710.

Modules complete in this genome
- Phosphate acetyltransferase-acetate kinase pathway, acetyl-CoA => acetate (M00579)
- CAM (Crassulacean acid metabolism), dark (M00168)
- Pyruvate oxidation, pyruvate => acetyl-CoA (M00307)
